Bacteroides fragilis BFG-95

Carbohydrate-active enzymes of this genome, by CAZy family (locus or protein name [GenBank protein]).
Taxonomy ID: 817
Lineage: cellular organisms; Bacteria; Pseudomonadati; FCB group; Bacteroidota/Chlorobiota group; Bacteroidota; Bacteroidia; Bacteroidales; Bacteroidaceae; Bacteroides
Glycoside Hydrolases (GH) in 154 proteins; GlycosylTransferases (GT) in 86 proteins; Polysaccharide Lyases (PL) in 2 proteins; Carbohydrate Esterases (CE) in 6 proteins; Carbohydrate-Binding Modules (CBM) in 30 proteins

GH2
  NXX30_07195 [UVP99591.1]
  NXX30_11345 [UVP96298.1]
  NXX30_05395 [UVP99252.1]
  NXX30_04205 [UVP99028.1]
  NXX30_08120 [UVP99767.1]
  NXX30_05605 [UVP99292.1]
  NXX30_08140 [UVP99771.1]
  NXX30_19675 [UVP97850.1]
  NXX30_04795 [UVP99137.1]
  NXX30_11620 [UVP96351.1]
  NXX30_11645 [UVP96356.1]
  NXX30_05415 [UVP99256.1]
  NXX30_19050 [UVP97731.1]
GH2+CBM32
  NXX30_06750 [UVP99507.1]
  NXX30_12405 [UVP96492.1]
GH3
  NXX30_18210 [UVP97572.1]
  NXX30_07720 [UVQ00288.1]
  NXX30_06465 [UVP99453.1]
  NXX30_05385 [UVP99250.1]
  NXX30_18185 [UVP97567.1]
  NXX30_03060 (BglX) [UVP98818.1]
  NXX30_08160 [UVP99775.1]
  NXX30_06470 [UVP99454.1]
  NXX30_05660 (BglX) [UVP99303.1]
  NXX30_07680 [UVP99684.1]
GH5
  NXX30_07715 [UVP99691.1]
GH13
  NXX30_19130 (PulA) [UVP97746.1]
  NXX30_19310 [UVP97780.1]
  NXX30_14700 [UVP96919.1]
  NXX30_18870 [UVP97696.1]
GH16
  NXX30_02450 [UVP98705.1]
  NXX30_19205 [UVP97759.1]
  NXX30_02905 [UVP98787.1]
  NXX30_10990 [UVP96229.1]
  NXX30_02440 [UVP98703.1]
  NXX30_06980 [UVP99550.1]
GH18
  NXX30_09985 [UVQ00125.1]
  NXX30_20695 [UVP98037.1]
GH20
  NXX30_19055 [UVP97732.1]
  NXX30_05610 [UVP99293.1]
  NXX30_07215 [UVP99595.1]
  NXX30_13925 [UVP96768.1]
  NXX30_11635 [UVP96354.1]
  NXX30_19105 [UVP97741.1]
  NXX30_11605 [UVP96348.1]
  NXX30_08615 [UVP99862.1]
  NXX30_19070 [UVP97734.1]
  NXX30_05535 [UVP99279.1]
  NXX30_02445 [UVP98704.1]
  NXX30_11625 [UVP96352.1]
  NXX30_21905 [UVP98266.1]
GH23
  NXX30_18810 [UVP97685.1]
  NXX30_20460 [UVP97993.1]
GH23+CBM50
  NXX30_07360 [UVP99623.1]
GH25
  NXX30_18330 [UVP97594.1]
GH26
  NXX30_07710 [UVP99690.1]
  NXX30_07745 [UVP99696.1]
GH27
  NXX30_03165 [UVP98836.1]
  NXX30_10545 [UVQ00226.1]
GH27+CBM35
  NXX30_05150 [UVP99205.1]
GH29
  NXX30_07925 [UVP99728.1]
  NXX30_19655 [UVP97846.1]
  NXX30_19045 [UVP97730.1]
  NXX30_19870 [UVP97885.1]
  NXX30_07190 [UVP99590.1]
  NXX30_04200 [UVP99027.1]
  NXX30_07895 [UVP99722.1]
GH31
  NXX30_10065 [UVQ00138.1]
  NXX30_09695 [UVQ00070.1]
  NXX30_06395 [UVP99439.1]
GH31+CBM32
  NXX30_09130 [UVP99960.1]
GH32
  NXX30_03825 [UVP98955.1]
  NXX30_19530 [UVP97821.1]
GH33
  NXX30_00475 [UVP98358.1]
GH35
  NXX30_02630 [UVP98739.1]
  NXX30_02460 [UVP98706.1]
  NXX30_06755 [UVP99508.1]
  NXX30_00905 [UVP98436.1]
GH35+CBM32
  NXX30_00240 [UVP98314.1]
GH36
  NXX30_06390 [UVP99438.1]
  NXX30_07890 [UVP99721.1]
  NXX30_05175 [UVP99210.1]
GH38
  NXX30_05425 [UVP99257.1]
GH43
  NXX30_05500 [UVP99272.1]
  NXX30_05410 [UVP99255.1]
  NXX30_03040 [UVP98814.1]
  NXX30_21425 [UVP98176.1]
  NXX30_05450 [UVP99262.1]
  NXX30_09705 [UVQ00072.1]
  NXX30_05380 [UVP99249.1]
GH43+CBM6
  NXX30_05495 [UVP99271.1]
GH43+CBM91
  NXX30_06760 [UVP99509.1]
GH51+GH120
  NXX30_18180 [UVP97566.1]
GH57
  NXX30_08460 [UVP99831.1]
GH63
  NXX30_11735 [UVP96374.1]
GH65
  NXX30_19385 [UVP97795.1]
GH73+CBM50+CBM50
  NXX30_10585 [UVQ00234.1]
GH76
  NXX30_05390 [UVP99251.1]
  NXX30_05460 [UVP99264.1]
  NXX30_20175 [UVP97938.1]
GH78
  NXX30_05555 [UVP99283.1]
  NXX30_06625 [UVP99484.1]
GH84
  NXX30_00935 [UVP98439.1]
GH88
  NXX30_05620 [UVP99295.1]
GH89
  NXX30_06890 [UVP99533.1]
GH92
  NXX30_07310 [UVP99613.1]
  NXX30_05475 [UVP99267.1]
  NXX30_11720 [UVP96371.1]
  NXX30_19840 [UVP97879.1]
  NXX30_07165 [UVP99585.1]
  NXX30_07305 [UVP99612.1]
  NXX30_07325 [UVP99616.1]
  NXX30_11640 [UVP96355.1]
  NXX30_00190 [UVP98305.1]
GH95
  NXX30_06735 [UVP99504.1]
  NXX30_08135 [UVP99770.1]
  NXX30_03455 [UVP98889.1]
GH97
  NXX30_09960 [UVQ00121.1]
  NXX30_20145 [UVP97932.1]
  NXX30_09365 [UVQ00007.1]
  NXX30_00755 [UVP98408.1]
GH109
  NXX30_08225 [UVP99786.1]
  NXX30_08130 [UVP99769.1]
GH110
  NXX30_08090 (GlaB) [UVP99761.1]
  NXX30_03445 [UVP98887.1]
GH115
  NXX30_06585 [UVP99477.1]
GH123
  NXX30_02260 [UVP98679.1]
GH125
  NXX30_11740 [UVP96375.1]
  NXX30_05480 [UVP99268.1]
GH127
  NXX30_03140 [UVP98832.1]
  NXX30_05545 [UVP99281.1]
  NXX30_03090 [UVP98822.1]
GH130
  NXX30_10005 [UVQ00128.1]
  NXX30_07750 [UVP99697.1]
GH133
  NXX30_08450 [UVP99829.1]
GH142
  NXX30_20155 [UVP97934.1]
GH144
  NXX30_05655 [UVP99302.1]
  NXX30_03045 [UVP98815.1]
GH154
  NXX30_05600 [UVP99291.1]
GH159
  NXX30_21190 [UVP98132.1]
GH171
  NXX30_05840 [UVP99335.1]
  NXX30_05800 [UVP99327.1]
GH172
  NXX30_03790 [UVP98949.1]
  NXX30_02620 [UVP98737.1]
GH181
  NXX30_18335 [UVP97595.1]
GH182
  NXX30_03585 [UVP98915.1]
GHnc
  NXX30_16375 [UVP97224.1]
GT1
  NXX30_18695 [UVP97663.1]
GT2
  NXX30_07560 [UVP99661.1]
  NXX30_16645 [UVP97277.1]
  NXX30_12175 [UVP96449.1]
  NXX30_13335 [UVP96658.1]
  NXX30_13330 [UVP96657.1]
  NXX30_16615 [UVQ00348.1]
  NXX30_06050 [UVQ00281.1]
  NXX30_18470 [UVP97622.1]
  NXX30_00370 [UVP98337.1]
  NXX30_17695 [UVP97477.1]
  NXX30_04955 [UVP99168.1]
  NXX30_04070 [UVP99002.1]
  NXX30_13300 [UVP96652.1]
  NXX30_05820 [UVP99331.1]
  NXX30_17665 [UVP97471.1]
  NXX30_03680 [UVP98934.1]
  NXX30_00045 [UVP98278.1]
  NXX30_01025 [UVP98456.1]
  NXX30_20900 [UVP98076.1]
  NXX30_13295 [UVP96651.1]
  NXX30_09335 [UVQ00002.1]
  NXX30_04950 [UVP99167.1]
  NXX30_13320 [UVP96655.1]
  NXX30_19965 [UVP97902.1]
  NXX30_20865 [UVP98071.1]
GT3
  NXX30_17390 [UVP97422.1]
GT4
  NXX30_20895 [UVP98075.1]
  NXX30_12200 [UVP96454.1]
  NXX30_01120 [UVP98474.1]
  NXX30_10820 [UVP96196.1]
  NXX30_17710 [UVP97480.1]
  NXX30_00335 [UVP98330.1]
  NXX30_03225 [UVP98848.1]
  NXX30_10290 [UVQ00180.1]
  NXX30_08915 [UVP99919.1]
  NXX30_17715 [UVQ00350.1]
  NXX30_12220 [UVP96458.1]
  NXX30_01065 [UVP98464.1]
  NXX30_17705 [UVP97479.1]
  NXX30_04100 [UVP99008.1]
  NXX30_19835 [UVP97878.1]
  NXX30_07620 [UVP99673.1]
  NXX30_10315 [UVQ00184.1]
  NXX30_08455 [UVP99830.1]
  NXX30_03645 [UVP98927.1]
  NXX30_17685 [UVP97475.1]
  NXX30_10840 [UVP96199.1]
  NXX30_03675 [UVP98933.1]
  NXX30_10815 [UVP96195.1]
  NXX30_16630 [UVP97274.1]
  NXX30_13310 [UVQ00330.1]
  NXX30_07585 [UVP99666.1]
  NXX30_16620 [UVP97272.1]
  NXX30_07600 [UVP99669.1]
  NXX30_03655 [UVP98929.1]
GT5
  NXX30_08470 (fragment) [UVP99833.1]
GT8
  NXX30_04940 [UVP99165.1]
  NXX30_03230 [UVP98849.1]
GT10
  NXX30_01030 [UVP98457.1]
GT11
  NXX30_17700 (fragment) [UVP97478.1]
  NXX30_12190 [UVP96452.1]
GT19
  NXX30_07385 (LpxB) [UVP99628.1]
GT26
  NXX30_17720 [UVP97481.1]
GT28
  NXX30_05270 (MurG) [UVP99228.1]
GT30
  NXX30_02240 [UVP98675.1]
GT32
  NXX30_20870 [UVP98072.1]
GT35
  NXX30_17385 [UVP97421.1]
GT51
  NXX30_14345 [UVP96849.1]
  NXX30_06375 [UVP99435.1]
  NXX30_12460 (MtgA) [UVP96503.1]
  NXX30_10145 (PbpC) [UVQ00154.1]
GT101
  NXX30_13305 [UVP96653.1]
GT119
  NXX30_01355 (RodA) [UVP98515.1]
  NXX30_05275 [UVP99229.1]
GT122
  NXX30_20880 [UVQ00374.1]
GTnc
  NXX30_20885 [UVP98074.1]
  NXX30_00380 (PseG) [UVP98339.1]
  NXX30_16640 [UVP97276.1]
  NXX30_04105 [UVP99009.1]
  NXX30_03650 [UVP98928.1]
  NXX30_08935 [UVP99923.1]
  NXX30_11015 [UVP96233.1]
  NXX30_08895 [UVP99915.1]
  NXX30_01075 [UVP98466.1]
  NXX30_20875 (fragment) [UVP98073.1]
PL8
  NXX30_10995 [UVP96230.1]
PL33
  NXX30_05625 [UVP99296.1]
CE4
  NXX30_04460 [UVP99075.1]
CE9
  NXX30_17460 (NagA) [UVP97431.1]
  NXX30_18415 (NagA) [UVP97611.1]
CE11
  NXX30_08010 [UVP99745.1]
CE20
  NXX30_20150 [UVP97933.1]
  NXX30_11615 [UVP96350.1]
CBM6
  NXX30_07705 [UVP99689.1]
CBM20+CBM20+GH77
  NXX30_00020 [UVP98274.1]
CBM32
  NXX30_18345 [UVP97597.1]
  NXX30_07185 [UVP99589.1]
  NXX30_21495 [UVP98190.1]
CBM48+GH13
  NXX30_14695 [UVP96918.1]
CBM50
  NXX30_00585 [UVP98380.1]
  NXX30_15575 [UVP97081.1]
CBM50+CBM50+CBM50
  NXX30_16820 [UVP97312.1]
CBM62
  NXX30_04340 [UVP99052.1]
CBM66+GH51
  NXX30_05550 [UVP99282.1]
CBM93+GH33
  NXX30_11600 [UVP96347.1]
  NXX30_02405 [UVP98697.1]
CBM98+CBM48+GH13
  NXX30_19355 [UVP97789.1]
CBMnc
  NXX30_18615 [UVQ00356.1]
  NXX30_05970 [UVP99360.1]
  NXX30_07090 [UVP99570.1]
  NXX30_18350 [UVP97598.1]
  NXX30_18620 [UVP97650.1]
  NXX30_12285 [UVP96470.1]